Organism: Streptomyces angustmyceticus. Proteins placed by automatic annotation (unreviewed entries).

Sub-pathway: (S)-tetrahydrodipicolinate from L-aspartate
Step 1 of 4: aspartate kinase (EC 2.7.2.4). Genes: San01_33980 (A0A5J4LGB2)
  L-aspartate + ATP = 4-phospho-L-aspartate + ADP [RHEA:23776]
Step 2 of 4: aspartate-semialdehyde dehydrogenase (EC 1.2.1.11). Genes: asd_2 (San01_33990, A0A5J4LFP5), asd_1 (San01_20320, A0A5J4LH87)
  L-aspartate 4-semialdehyde + phosphate + NADP(+) = 4-phospho-L-aspartate + NADPH + H(+) [RHEA:24284]
Step 3 of 4: 4-hydroxy-tetrahydrodipicolinate synthase (EC 4.3.3.7). Genes: dapA2_1 (San01_26950, A0A5J4LHS4), dapA2_2 (San01_43860, A0A5J4LK21), dapA1 (San01_51730, A0A5J4LQM6)
  L-aspartate 4-semialdehyde + pyruvate = (2S,4S)-4-hydroxy-2,3,4,5-tetrahydrodipicolinate + H2O + H(+) [RHEA:34171]
Step 4 of 4: 4-hydroxy-tetrahydrodipicolinate reductase (EC 1.17.1.8). Genes: dapB (San01_43920, A0A5J4LNH6)
  (S)-2,3,4,5-tetrahydrodipicolinate + NAD(+) + H2O = (2S,4S)-4-hydroxy-2,3,4,5-tetrahydrodipicolinate + NADH + H(+) [RHEA:35323]
  (S)-2,3,4,5-tetrahydrodipicolinate + NADP(+) + H2O = (2S,4S)-4-hydroxy-2,3,4,5-tetrahydrodipicolinate + NADPH + H(+) [RHEA:35331]

Sub-pathway: LL-2,6-diaminopimelate from (S)-tetrahydrodipicolinate (succinylase route)
Step 1 of 3: 2,3,4,5-tetrahydropyridine-2,6-dicarboxylate N-succinyltransferase (EC 2.3.1.117). Genes: dapD (San01_51710, A0A5J4LEU8)
  (S)-2,3,4,5-tetrahydrodipicolinate + succinyl-CoA + H2O = (S)-2-succinylamino-6-oxoheptanedioate + CoA [RHEA:17325]

Sub-pathway: DL-2,6-diaminopimelate from LL-2,6-diaminopimelate
Step 1 of 1: diaminopimelate epimerase (EC 5.1.1.7). Genes: dapF (San01_59250, A0A5J4LGY6)
  (2S,6S)-2,6-diaminopimelate = meso-2,6-diaminopimelate [RHEA:15393]

Sub-pathway: L-lysine from DL-2,6-diaminopimelate
Step 1 of 1: diaminopimelate decarboxylase (EC 4.1.1.20). Genes: lysA_1 (San01_30990, A0A5J4LEQ3), lysA_2 (San01_32560, A0A5J4LGN4)
  meso-2,6-diaminopimelate + H(+) = L-lysine + CO2 [RHEA:15101]

Pathway: L-lysine biosynthesis via DAP pathway (amino-acid biosynthesis) in Streptomyces angustmyceticus.
